One subsystem of EMBL GEMs Haematomicrobium sanguinis DSM 21259, a genome-scale metabolic model of Haematomicrobium sanguinis DSM 21259: 44 reactions and 12 genes.
The model file names no subsystems; reactions are grouped by the subsystem or pathway that their identifiers have in BiGG, VMH, KEGG or MetaCyc, so a group may be only a fragment of its pathway.

- Butanoyl-CoA + Flavin adenine dinucleotide oxidized <=> Crotonoyl-CoA + Flavin adenine dinucleotide reduced in the cytosol. Acyl-CoA dehydrogenase (butanoyl-CoA) (EC 1.3.99.3), encoded by WP_026530514.1.
- (S)-3-Hydroxybutanoyl-CoA <=> Crotonoyl-CoA + H2O in the cytosol. 3-hydroxyacyl-CoA dehydratase (3-hydroxybutanoyl-CoA) (EC 4.2.1.55), encoded by WP_026529415.1 or WP_026529427.1 or WP_026530491.1 or WP_051619881.1.
- Flavin adenine dinucleotide oxidized + Hexanoyl-CoA (n-C6:0CoA) <=> Flavin adenine dinucleotide reduced + Trans-Hex-2-enoyl-CoA in the cytosol. Acyl-CoA dehydrogenase (hexanoyl-CoA) (EC 1.3.99.3), encoded by WP_026530514.1.
- (S)-3-Hydroxyhexanoyl-CoA <=> H2O + Trans-Hex-2-enoyl-CoA in the cytosol. 3-hydroxyacyl-CoA dehydratase (3-hydroxyhexanoyl-CoA) (EC 4.2.1.74), encoded by WP_026529415.1 or WP_026529427.1 or WP_026530491.1 or WP_051619881.1.
- Flavin adenine dinucleotide oxidized + Octanoyl-CoA (n-C8:0CoA) <=> Flavin adenine dinucleotide reduced + Trans-Oct-2-enoyl-CoA in the cytosol. Acyl-CoA dehydrogenase (octanoyl-CoA) (EC 1.3.99.3), no gene assigned.
- (S)-3-Hydroxyoctanoyl-CoA <=> H2O + Trans-Oct-2-enoyl-CoA in the cytosol. 3-hydroxyacyl-CoA dehydratase (3-hydroxyoctanoyl-CoA) (EC 4.2.1.74), encoded by WP_026529415.1 or WP_026529427.1 or WP_026530491.1 or WP_051619881.1.
- Dodecanoyl-CoA (n-C12:0CoA) + Flavin adenine dinucleotide oxidized => Trans-Dodec-2-enoyl-CoA + Flavin adenine dinucleotide reduced in the cytosol. Acyl-CoA dehydrogenase (dodecanoyl-CoA) (EC 1.3.99.3), no gene assigned.
- (S)-3-Hydroxydodecanoyl-CoA <=> Trans-Dodec-2-enoyl-CoA + H2O in the cytosol. 3-hydroxyacyl-CoA dehydratase (3-hydroxydodecanoyl-CoA) (EC 4.2.1.74), encoded by WP_026529415.1 or WP_026529427.1 or WP_026530491.1 or WP_051619881.1.
- Tetradecenoyl-CoA (n-C14:1CoA) <=> Trans-Tetradec-2-enoyl-CoA in the cytosol. 3-cis-2-trans-enoyl-CoA isomerase (EC 5.3.3.8), encoded by WP_026529415.1 or WP_026529427.1 or WP_026530491.1 or WP_051619881.1.
- (S)-3-Hydroxytetradecanoyl-CoA <=> H2O + Trans-Tetradec-2-enoyl-CoA in the cytosol. 3-hydroxyacyl-CoA dehydratase (3-hydroxytetradecanoyl-CoA) (EC 4.2.1.74), encoded by WP_026529415.1 or WP_026529427.1 or WP_026530491.1 or WP_051619881.1.
- Hexadecenoyl-CoA (n-C16:1CoA) <=> Trans-Hexadec-2-enoyl-CoA in the cytosol. 3-cis-2-trans-enoyl-CoA isomerase (EC 5.3.3.8), encoded by WP_026529415.1 or WP_026529427.1 or WP_026530491.1 or WP_051619881.1.
- (S)-3-Hydroxyhexadecanoyl-CoA <=> H2O + Trans-Hexadec-2-enoyl-CoA in the cytosol. 3-hydroxyacyl-CoA dehydratase (3-hydroxyhexadecanoyl-CoA) (EC 4.2.1.74), encoded by WP_026529415.1 or WP_026529427.1 or WP_026530491.1 or WP_051619881.1.
- Octadecenoyl-CoA (n-C18:1CoA) <=> Trans-Octadec-2-enoyl-CoA in the cytosol. 3-cis-2-trans-enoyl-CoA isomerase (EC 5.3.3.8), encoded by WP_026529415.1 or WP_026529427.1 or WP_026530491.1 or WP_051619881.1.
- (S)-3-Hydroxyoctadecanoyl-CoA <=> H2O + Trans-Octadec-2-enoyl-CoA in the cytosol. 3-hydroxyacyl-CoA dehydratase (3-hydroxyoctadecanoyl-CoA) (EC 4.2.1.134), encoded by WP_026529415.1 or WP_026529427.1 or WP_026530491.1 or WP_051619881.1.
- 2 Acetyl-CoA <=> Acetoacetyl-CoA + Coenzyme A in the cytosol. Acetyl-CoA C-acetyltransferase (EC 2.3.1.9), encoded by WP_026529428.1 or WP_026530696.1 or WP_026531237.1.
- Acetoacetyl-CoA + H+ + Nicotinamide adenine dinucleotide - reduced <=> (S)-3-Hydroxybutanoyl-CoA + Nicotinamide adenine dinucleotide in the cytosol. 3-hydroxyacyl-CoA dehydrogenase (acetoacetyl-CoA) (EC 1.1.1.35), encoded by WP_026529426.1 or WP_026530491.1.
- (S)-3-Hydroxybutanoyl-CoA + Nicotinamide adenine dinucleotide => Acetoacetyl-CoA + H+ + Nicotinamide adenine dinucleotide - reduced in the cytosol. 3-hydroxyacyl-CoA dehydrogenase (acetoacetyl-CoA) (EC 1.1.1.35), encoded by WP_026530491.1 or WP_026531108.1.
- Acetoacetyl-CoA + Coenzyme A => 2 Acetyl-CoA in the cytosol. 3-ketoacyl-CoA thiolase (EC 2.3.1.9), encoded by WP_026530696.1.
- Acetyl-CoA + Butanoyl-CoA <=> 3-Oxohexanoyl-CoA + Coenzyme A in the cytosol. Acetyl-CoA C-acyltransferase (butanoyl-CoA) (r) (EC 2.3.1.9), encoded by WP_026530696.1.
- 3-Oxohexanoyl-CoA + H+ + Nicotinamide adenine dinucleotide - reduced <=> (S)-3-Hydroxyhexanoyl-CoA + Nicotinamide adenine dinucleotide in the cytosol. 3-hydroxyacyl-CoA dehydrogenase (3-oxohexanoyl-CoA) (EC 1.1.1.35), encoded by WP_026529426.1 or WP_026530491.1.
- (S)-3-Hydroxyhexanoyl-CoA + Nicotinamide adenine dinucleotide => 3-Oxohexanoyl-CoA + H+ + Nicotinamide adenine dinucleotide - reduced in the cytosol. 3-hydroxyacyl-CoA dehydrogenase (3-oxohexanoyl-CoA) (EC 1.1.1.35), encoded by WP_026530491.1 or WP_026531108.1.
- Acetyl-CoA + Hexanoyl-CoA (n-C6:0CoA) <=> 3-Oxooctanoyl-CoA + Coenzyme A in the cytosol. Acetyl-CoA C-acyltransferase (hexanoyl-CoA) (r) (EC 2.3.1.9), encoded by WP_026530696.1.
- 3-Oxooctanoyl-CoA + H+ + Nicotinamide adenine dinucleotide - reduced <=> (S)-3-Hydroxyoctanoyl-CoA + Nicotinamide adenine dinucleotide in the cytosol. 3-hydroxyacyl-CoA dehydrogenase (3-oxooctanoyl-CoA) (EC 1.1.1.35), encoded by WP_026529426.1 or WP_026530491.1.
- (S)-3-Hydroxyoctanoyl-CoA + Nicotinamide adenine dinucleotide => 3-Oxooctanoyl-CoA + H+ + Nicotinamide adenine dinucleotide - reduced in the cytosol. 3-hydroxyacyl-CoA dehydrogenase (3-oxooctanoyl-CoA) (EC 1.1.1.35), encoded by WP_026530491.1 or WP_026531108.1.
- Acetyl-CoA + Octanoyl-CoA (n-C8:0CoA) <=> 3-Oxodecanoyl-CoA + Coenzyme A in the cytosol. Acetyl-CoA C-acyltransferase (octanoyl-CoA) (r) (EC 2.3.1.9), encoded by WP_026530696.1.
- 3-Oxodecanoyl-CoA + H+ + Nicotinamide adenine dinucleotide - reduced <=> (S)-3-Hydroxydecanoyl-CoA + Nicotinamide adenine dinucleotide in the cytosol. 3-hydroxyacyl-CoA dehydrogenase (3-oxodecanoyl-CoA) (EC 1.1.1.35), encoded by WP_026529426.1 or WP_026530491.1.
- (S)-3-Hydroxydecanoyl-CoA <=> Trans-Dec-2-enoyl-CoA + H2O in the cytosol. 3-hydroxyacyl-CoA dehydratase (3-hydroxydecanoyl-CoA) (EC 4.2.1.74), encoded by WP_026529415.1 or WP_026529427.1 or WP_026530491.1 or WP_051619881.1.
- (S)-3-Hydroxydecanoyl-CoA + Nicotinamide adenine dinucleotide => 3-Oxodecanoyl-CoA + H+ + Nicotinamide adenine dinucleotide - reduced in the cytosol. 3-hydroxyacyl-CoA dehydrogenase (3-oxodecanoyl-CoA) (EC 1.1.1.35), encoded by WP_026530491.1 or WP_026531108.1.
- Acetyl-CoA + Dodecanoyl-CoA (n-C12:0CoA) <=> 3-Oxotetradecanoyl-CoA + Coenzyme A in the cytosol. Acetyl-CoA C-acyltransferase (dodecanoyl-CoA) (r) (EC 2.3.1.9), encoded by WP_026530696.1.
- 3-Oxotetradecanoyl-CoA + H+ + Nicotinamide adenine dinucleotide - reduced <=> (S)-3-Hydroxytetradecanoyl-CoA + Nicotinamide adenine dinucleotide in the cytosol. 3-hydroxyacyl-CoA dehydrogenase (3-oxotetradecanoyl-CoA) (EC 1.1.1.35), encoded by WP_026529426.1 or WP_026530491.1.
- (S)-3-Hydroxytetradecanoyl-CoA + Nicotinamide adenine dinucleotide => 3-Oxotetradecanoyl-CoA + H+ + Nicotinamide adenine dinucleotide - reduced in the cytosol. 3-hydroxyacyl-CoA dehydrogenase (3-oxotetradecanoyl-CoA) (EC 1.1.1.35), encoded by WP_026530491.1 or WP_026531108.1.
- Acetyl-CoA + Tetradecanoyl-CoA (n-C14:0CoA) <=> 3-Oxohexadecanoyl-CoA + Coenzyme A in the cytosol. Acetyl-CoA C-acyltransferase (tetradecanoyl-CoA) (r) (EC 2.3.1.9), encoded by WP_026530696.1.
- 3-Oxohexadecanoyl-CoA + H+ + Nicotinamide adenine dinucleotide - reduced <=> (S)-3-Hydroxyhexadecanoyl-CoA + Nicotinamide adenine dinucleotide in the cytosol. 3-hydroxyacyl-CoA dehydrogenase (3-oxohexadecanoyl-CoA) (EC 1.1.1.35), encoded by WP_026529426.1 or WP_026530491.1.
- (S)-3-Hydroxyhexadecanoyl-CoA + Nicotinamide adenine dinucleotide => 3-Oxohexadecanoyl-CoA + H+ + Nicotinamide adenine dinucleotide - reduced in the cytosol. 3-hydroxyacyl-CoA dehydrogenase (3-oxohexadecanoyl-CoA) (EC 1.1.1.35), encoded by WP_026530491.1 or WP_026531108.1.
- 3-Oxooctadecanoyl-CoA + Coenzyme A <=> Acetyl-CoA + Palmitoyl-CoA (n-C16:0CoA) in the cytosol. Acetyl-CoA acyltransferase (hexadecanoyl-CoA), (r), encoded by WP_026530696.1.
- Acetyl-CoA + ATP + Bicarbonate => ADP + H+ + Malonyl-CoA + Phosphate in the cytosol. Acetyl-CoA carboxylase (EC 6.4.1.2), no gene assigned.
- Acyl carrier protein + Malonyl-CoA <=> Coenzyme A + Malonyl-[acyl-carrier protein] in the cytosol. Malonyl-CoA-ACP transacylase (EC 2.3.1.86), encoded by WP_026530821.1.
- Acetyl-ACP + H+ + Malonyl-[acyl-carrier protein] => Acyl carrier protein + Acetoacetyl-ACP + CO2 in the cytosol. Beta-ketoacyl-ACP synthase (EC 2.3.1.86), encoded by WP_026530824.1.
- H+ + Malonyl-[acyl-carrier protein] => Acetyl-ACP + CO2 in the cytosol. Malonyl-ACP decarboxylase (EC 4.1.1.87), encoded by WP_026530824.1.
- 3-Oxododecanoyl-CoA + Coenzyme A => Acetyl-CoA + Decanoyl-CoA (n-C10:0CoA) in the cytosol. Acetyl-CoA C-acyltransferase (decanoyl-CoA) (r) (EC 2.3.1.9), encoded by WP_026530696.1.
- 3-Oxododecanoyl-CoA + H+ + Nicotinamide adenine dinucleotide - reduced <=> (S)-3-Hydroxydodecanoyl-CoA + Nicotinamide adenine dinucleotide in the cytosol. 3-hydroxyacyl-CoA dehydrogenase (3-oxododecanoyl-CoA) (EC 1.1.1.35), encoded by WP_026529426.1 or WP_026530491.1.
- (S)-3-Hydroxydodecanoyl-CoA + Nicotinamide adenine dinucleotide => 3-Oxododecanoyl-CoA + H+ + Nicotinamide adenine dinucleotide - reduced in the cytosol. 3-hydroxyacyl-CoA dehydrogenase (3-oxododecanoyl-CoA) (EC 1.1.1.35), encoded by WP_026530491.1 or WP_026531108.1.
- 3-Oxooctadecanoyl-CoA + H+ + Nicotinamide adenine dinucleotide - reduced <=> (S)-3-Hydroxyoctadecanoyl-CoA + Nicotinamide adenine dinucleotide in the cytosol. 3-hydroxyacyl-CoA dehydrogenase (3-oxooctadecanoyl-CoA), peroxisomal (EC 1.1.1.35), encoded by WP_026529426.1 or WP_026530491.1.
- (S)-3-Hydroxyoctadecanoyl-CoA + Nicotinamide adenine dinucleotide => 3-Oxooctadecanoyl-CoA + H+ + Nicotinamide adenine dinucleotide - reduced in the cytosol. 3-hydroxyacyl-CoA dehydrogenase (3-oxooctadecanoyl-CoA) (EC 1.1.1.35), encoded by WP_026530491.1.

Subsystem: Membrane Lipid Metabolism